Ethylene Glycol Degradation (SMP0349869, PW355652)

Organism: Neisseria subflava NJ9703
Category: Metabolite Pathway / Metabolic
Propagated by homology from SMP0002105

Summary:
Ethylene glycol, or 1,2-ethanediol, is used to produce substances such as plastics, solvents, surfactants, explosives and cosmetics. Many of these are discarded into waste treatment and landfills. Both aerobic and anaerobic microorganisms can degrade ethylene glycol. While ethylene glycol cannot be used as a carbon source by wild-type E.coli, it can be utilized by isolated mutant strains. These strains contain two regulatory mutations: a mutation that increases propanediol oxidoreductase levels which functions to metabolize propanediol, and increased activity of Glycolaldehyde dehydrogenase to produce glycolate from glycolaldehyde.

Genes in the diagram:
NEISUBOT_03160, NEISUBOT_04745

Compounds and other labels in the diagram:
Alcohol; Ethylene glycol; Glycolaldehyde; Glycolic acid; Hydrogen Ion; NAD; NADH; Water